Organism: Afifella marina DSM 2698. Proteins placed by automatic annotation (unreviewed entries).

Member: magnesium chelatase (EC 6.6.1.1). Genes: SAMN03080610_03005 (A0A1G5P0X4)
  protoporphyrin IX + Mg(2+) + ATP + H2O = Mg-protoporphyrin IX + ADP + phosphate + 3 H(+) [RHEA:13961]
Other members. Genes: SAMN03080610_02992 (A0A1G5P0N3), SAMN03080610_02993 (A0A1G5P1T6)

Pathway: bacteriochlorophyll biosynthesis (porphyrin-containing compound metabolism) in Afifella marina DSM 2698.
